One subsystem of EMBL GEMs Massiliomicrobiota timonensis An13, a genome-scale metabolic model of Massiliomicrobiota timonensis An13: 34 reactions and 16 genes.
The model file names no subsystems; reactions are grouped by the subsystem or pathway that their identifiers have in BiGG, VMH, KEGG or MetaCyc, so a group may be only a fragment of its pathway.

1. 1,2 diacylglycerol transport via flipping (periplasm to cytoplasm, n-C14:1)
   1,2-Diacyl-sn-glycerol (ditetradec-7-enoyl, n-C14:1) [periplasm] → 1,2-Diacyl-sn-glycerol (ditetradec-7-enoyl, n-C14:1) [cytosol]

2. 1,2 diacylglycerol transport via flipping (periplasm to cytoplasm, n-C16:1)
   1,2-Diacyl-sn-glycerol (dihexadec-9-enoyl, n-C16:1) [periplasm] → 1,2-Diacyl-sn-glycerol (dihexadec-9-enoyl, n-C16:1) [cytosol]

3. 1,2 diacylglycerol transport via flipping (periplasm to cytoplasm, n-C18:1)
   1,2-Diacyl-sn-glycerol (dioctadec-11-enoyl, n-C18:1) [periplasm] → 1,2-Diacyl-sn-glycerol (dioctadec-11-enoyl, n-C18:1) [cytosol]

4. 1,4-alpha-D-glucan transport via ABC system (periplasm)
   ATP [cytosol] + H2O [cytosol] + 1,4-alpha-D-glucan [periplasm] → 1,4-alpha-D-glucan [cytosol] + ADP [cytosol] + H+ [cytosol] + Phosphate [cytosol]

5. 2-Acyl-sn-glycero-3-phosphoethanolamine (n-C14:1) transporter via facilitated diffusion (periplasm)
   2-Acyl-sn-glycero-3-phosphoethanolamine (n-C14:1) [periplasm] → 2-Acyl-sn-glycero-3-phosphoethanolamine (n-C14:1) [cytosol]

6. 2-Acyl-sn-glycero-3-phosphoethanolamine (n-C16:0) transporter via facilitated diffusion (periplasm)
   2-Acyl-sn-glycero-3-phosphoethanolamine (n-C16:0) [periplasm] → 2-Acyl-sn-glycero-3-phosphoethanolamine (n-C16:0) [cytosol]

7. 2-Acyl-sn-glycero-3-phosphoethanolamine (n-C18:0) transporter via facilitated diffusion (periplasm)
   2-Acyl-sn-glycero-3-phosphoethanolamine (n-C18:0) [periplasm] → 2-Acyl-sn-glycero-3-phosphoethanolamine (n-C18:0) [cytosol]

8. 2-Acyl-sn-glycero-3-phosphoglycerol (n-C16:1) transporter via facilitated diffusion (periplasm)
   2-Acyl-sn-glycero-3-phosphoglycerol (n-C16:1) [periplasm] → 2-Acyl-sn-glycero-3-phosphoglycerol (n-C16:1) [cytosol]

9. 4 hydroxyphenylacetate transport in via proton symport periplasm
   H+ [periplasm] + 4-Hydroxyphenylacetate [periplasm] → H+ [cytosol] + 4-Hydroxyphenylacetate [cytosol]
   Genes: WP_087358280.1 or WP_087358774.1

10. N-acetylmuramate transport via PEP:Pyr PTS (periplasm)
   Phosphoenolpyruvate [cytosol] + N-Acetylmuramate [periplasm] → N-acetylmuramate 6-phosphate [cytosol] + Pyruvate [cytosol]

11. L-arginine transport via ABC system (periplasm), EC 3.6.3.21
   ATP [cytosol] + H2O [cytosol] + L-Arginine [periplasm] → ADP [cytosol] + L-Arginine [cytosol] + H+ [cytosol] + Phosphate [cytosol]
   Genes: WP_087357882.1 and WP_087358143.1

12. Calcium transport via ABC system (periplasm), EC 3.6.3.8
   ATP [cytosol] + H2O [cytosol] + Calcium [periplasm] → ADP [cytosol] + Calcium [cytosol] + H+ [cytosol] + Phosphate [cytosol]
   Genes: WP_087358893.1

13. Cellobiose transport via PEPPyr PTS
   Phosphoenolpyruvate [cytosol] + Cellobiose [extracellular space] → Pyruvate [cytosol] + 6pgg c [cytosol]
   Genes: (WP_087297632.1 and WP_087357145.1 and WP_087357589.1) or (WP_087244283.1 and WP_087297632.1 and WP_087357145.1 and WP_087357483.1 and WP_087357589.1)

14. D-arabinose transport via proton antiport (periplasm)
   H+ [periplasm] + D Arabinose [cytosol] → H+ [cytosol] + D Arabinose [periplasm]
   Genes: WP_087357860.1

15. L-glutamine transport via ABC system (periplasm), EC 3.6.3.21
   ATP [cytosol] + H2O [cytosol] + L-Glutamine [periplasm] → ADP [cytosol] + L-Glutamine [cytosol] + H+ [cytosol] + Phosphate [cytosol]
   Genes: WP_087357882.1 and WP_087358143.1

16. L-glutamate transport via proton symport, reversible (periplasm)
   L-Glutamate [periplasm] + H+ [periplasm] ⇌ L-Glutamate [cytosol] + H+ [cytosol]

17. H2O transport via diffusion (periplasm)
   H2O [periplasm] ⇌ H2O [cytosol]
   Genes: none (spontaneous)

18. L-histidine transport via ABC system (periplasm), EC 3.6.3.21
   ATP [cytosol] + H2O [cytosol] + L-Histidine [periplasm] → ADP [cytosol] + H+ [cytosol] + L-Histidine [cytosol] + Phosphate [cytosol]
   Genes: WP_087357882.1 and WP_087358143.1

19. L-alanyl-L-glutamate transport in via proton symport (periplasm)
   L-alanine-L-glutamate [periplasm] + H+ [periplasm] → L-alanine-L-glutamate [cytosol] + H+ [cytosol]

20. Phosphatidate transport via ABC system (n-C14:1, periplasm)
   ATP [cytosol] + H2O [cytosol] + 1,2-ditetradec-7-enoyl-sn-glycerol 3-phosphate [cytosol] → ADP [cytosol] + H+ [cytosol] + Phosphate [cytosol] + 1,2-ditetradec-7-enoyl-sn-glycerol 3-phosphate [periplasm]
   Genes: WP_087356833.1 or WP_087358049.1

21. Phosphatidate transport via ABC system (n-C16:1, periplasm)
   ATP [cytosol] + H2O [cytosol] + 1,2-dihexadec-9-enoyl-sn-glycerol 3-phosphate [cytosol] → ADP [cytosol] + H+ [cytosol] + Phosphate [cytosol] + 1,2-dihexadec-9-enoyl-sn-glycerol 3-phosphate [periplasm]
   Genes: WP_087356833.1 or WP_087358049.1

22. Phosphatidate transport via ABC system (n-C18:1, periplasm)
   ATP [cytosol] + H2O [cytosol] + 1,2-dioctadec-11-enoyl-sn-glycerol 3-phosphate [cytosol] → ADP [cytosol] + H+ [cytosol] + Phosphate [cytosol] + 1,2-dioctadec-11-enoyl-sn-glycerol 3-phosphate [periplasm]
   Genes: WP_087356833.1 or WP_087358049.1

23. Phosphatidylethanolamine transport via ABC system (n-C12:0, periplasm)
   ATP [cytosol] + H2O [cytosol] + Phosphatidylethanolamine (didodecanoyl, n-C12:0) [cytosol] → ADP [cytosol] + H+ [cytosol] + Phosphate [cytosol] + Phosphatidylethanolamine (didodecanoyl, n-C12:0) [periplasm]
   Genes: WP_087356833.1 or WP_087358049.1 or WP_087358384.1

24. Phosphatidylethanolamine transport via ABC system (n-C14:0, periplasm)
   ATP [cytosol] + H2O [cytosol] + Phosphatidylethanolamine (ditetradecanoyl, n-C14:0) [cytosol] → ADP [cytosol] + H+ [cytosol] + Phosphate [cytosol] + Phosphatidylethanolamine (ditetradecanoyl, n-C14:0) [periplasm]
   Genes: WP_087356833.1 or WP_087358049.1

25. Phosphatidylethanolamine transport via ABC system (n-C14:1, periplasm)
   ATP [cytosol] + H2O [cytosol] + Phosphatidylethanolamine (ditetradec-7-enoyl, n-C14:1) [cytosol] → ADP [cytosol] + H+ [cytosol] + Phosphate [cytosol] + Phosphatidylethanolamine (ditetradec-7-enoyl, n-C14:1) [periplasm]
   Genes: WP_087356833.1 or WP_087358049.1

26. Phosphatidylethanolamine transport via ABC system (n-C16:0, periplasm)
   ATP [cytosol] + H2O [cytosol] + Phosphatidylethanolamine (dihexadecanoyl, n-C16:0) [cytosol] → ADP [cytosol] + H+ [cytosol] + Phosphate [cytosol] + Phosphatidylethanolamine (dihexadecanoyl, n-C16:0) [periplasm]
   Genes: WP_087356833.1 or WP_087358049.1 or WP_087358384.1

27. Phosphatidylethanolamine transport via ABC system (n-C18:0, periplasm)
   ATP [cytosol] + H2O [cytosol] + Phosphatidylethanolamine (dioctadecanoyl, n-C18:0) [cytosol] → ADP [cytosol] + H+ [cytosol] + Phosphate [cytosol] + Phosphatidylethanolamine (dioctadecanoyl, n-C18:0) [periplasm]
   Genes: WP_087356833.1 or WP_087358049.1 or WP_087358384.1

28. Phosphatidylethanolamine transport via ABC system (n-C18:1, periplasm)
   ATP [cytosol] + H2O [cytosol] + Phosphatidylethanolamine (dioctadec-11-enoyl, n-C18:1) [cytosol] → ADP [cytosol] + H+ [cytosol] + Phosphate [cytosol] + Phosphatidylethanolamine (dioctadec-11-enoyl, n-C18:1) [periplasm]
   Genes: WP_087356833.1 or WP_087358049.1 or WP_087358384.1

29. Phosphatidylglycerol transport via ABC system (n-C16:1, periplasm)
   ATP [cytosol] + H2O [cytosol] + Phosphatidylglycerol (dihexadec-9-enoyl, n-C16:1) [cytosol] → ADP [cytosol] + H+ [cytosol] + Phosphate [cytosol] + Phosphatidylglycerol (dihexadec-9-enoyl, n-C16:1) [periplasm]
   Genes: WP_087356833.1 or WP_087358049.1

30. Phosphate transport in via three Na+ symporter (periplasm)
   3 Sodium [periplasm] + Phosphate [periplasm] → 3 Sodium [cytosol] + Phosphate [cytosol]

31. Putrescine transport via ABC system (periplasm), EC 3.6.3.31
   ATP [cytosol] + H2O [cytosol] + Putrescine [periplasm] → ADP [cytosol] + H+ [cytosol] + Phosphate [cytosol] + Putrescine [cytosol]
   Genes: WP_087358495.1

32. Salicin transport via PEPPyr  periplasm
   Phosphoenolpyruvate [cytosol] + Salicin [periplasm] → Pyruvate [cytosol] + Salicin 6-phosphate [cytosol]

33. Glutathione export via ABC system (cytoplasm to periplasm)
   ATP [cytosol] + Reduced glutathione [cytosol] + H2O [cytosol] → ADP [cytosol] + H+ [cytosol] + Phosphate [cytosol] + Reduced glutathione [periplasm]
   Genes: WP_087358073.1

34. Reduced glutathione via ABC system (periplasm)
   ATP [cytosol] + H2O [cytosol] + Reduced glutathione [periplasm] → ADP [cytosol] + Reduced glutathione [cytosol] + H+ [cytosol] + Phosphate [cytosol]

Genes: WP_087358280.1, WP_087358774.1, WP_087357882.1, WP_087358143.1, WP_087358893.1, WP_087297632.1, WP_087357145.1, WP_087357589.1, WP_087244283.1, WP_087357483.1, WP_087357860.1, WP_087358073.1, WP_087356833.1, WP_087358049.1, WP_087358384.1, WP_087358495.1

Subsystem: Transport, Inner Membrane